Organism: Mus musculus (translated from human by orthology)
Evidence: text mining, prediction, high-throughput screens or automatic expansion of pathway diagrams; not curated as such by hand

Text-mined or predicted regulation:
- Ar (Androgen receptor) regulates transcription of [this gene product] [HTRIdb, ReMap, DoRothEA confidence D; PMID 20610535]
- Transcription factors without a cited paper, each regulates transcription of [this gene product]: Arnt [ARACNe-GTEx, ReMap, DoRothEA confidence C]; Bmal1, Foxa2, Foxp1, Hif1a, Lhx2, Nanog, Nme2, Onecut1, Pax8, Pou2f1, Pou4f2, Twist1 [ReMap, DoRothEA confidence D]; Cebpa, Ctcf, Egr1, Esr1, Gata3, Prdm14, Spi1, Stat1, Tfap2c, Tp53, Vdr [PAZAR, DoRothEA confidence D]; Eomes, Hoxb13 [JASPAR, ReMap, DoRothEA confidence C]; Foxa1, Gata2, Sox2 [PAZAR, ReMap, DoRothEA confidence B]

Target: Thsd7a
Identifier: E9PWD2